Organism: Petropleomorpha daqingensis. Proteins placed by automatic annotation (unreviewed entries).

Member: enoyl-[acyl-carrier-protein] reductase (NADH) (EC 1.3.1.9). Genes: GGQ55_005098 (A0A853CM67)
  a 2,3-saturated acyl-[ACP] + NAD(+) = a (2E)-enoyl-[ACP] + NADH + H(+) [RHEA:10240]

Pathway: mycolic acid biosynthesis (lipid metabolism) in Petropleomorpha daqingensis.
